MapMan bin: Phytohormone action > auxin > transport > polar auxin transport system
Species: Manihot esculenta
Database: MapMan bin assignment (MapMan store resource 540)
Identifier: 11.2.4.1
Parent bin: Phytohormone action > auxin > transport
Child terms with annotated genes: Phytohormone action > auxin > transport > polar auxin transport system > auxin transporter (PIN) (11); Phytohormone action > auxin > transport > polar auxin transport system > regulatory protein kinase (PINOID) (4); Phytohormone action > auxin > transport > polar auxin transport system > regulatory protein (BIG) (1)

Phytohormone action > auxin > transport > polar auxin transport system > auxin transporter (PIN) (11):
LOC110620153, LOC110605255, manes.09g184600, LOC110616658, LOC110605566, manes.s018500, LOC110630993, LOC110606676, LOC110617141, LOC110620631, LOC110601880

Phytohormone action > auxin > transport > polar auxin transport system > regulatory protein kinase (PINOID) (4):
LOC110616832, LOC110618136, LOC110630973, LOC110631240

Phytohormone action > auxin > transport > polar auxin transport system > regulatory protein (BIG) (1):
LOC110609160
